Transport, Outer Membrane Porin in Magnetovibrio blakemorei MV 1
Subsystem of EMBL GEMs Magnetovibrio blakemorei MV 1, a genome-scale metabolic model of Magnetovibrio blakemorei MV 1. It holds 65 reactions and 3 genes.
The model file names no subsystems; reactions are grouped by the subsystem or pathway that their identifiers have in BiGG, VMH, KEGG or MetaCyc, so a group may be only a fragment of its pathway.

- D-Glycerate 2-phosphate [extracellular space] <-> D-Glycerate 2-phosphate [periplasm]. D Glycerate 2 phosphate transport via diffusion extracellular to periplasm, encoded by WP_069958688.1.
- 3-Phospho-D-glycerate [extracellular space] <-> 3-Phospho-D-glycerate [periplasm]. 3 Phospho D glycerate transport via diffusion extracellular to periplasm, encoded by WP_069958688.1.
- Cis-Aconitate [extracellular space] <-> Cis-Aconitate [periplasm]. Cisaconitat transport via diffusion extracellular to periplasm, encoded by WP_069958688.1.
- Acetate [extracellular space] <-> Acetate [periplasm]. Acetate transport via diffusion (extracellular to periplasm), encoded by WP_069956514.1 or WP_069958645.1.
- Agmatine [extracellular space] <-> Agmatine [periplasm]. Agmatine transport via diffusion (extracellular to periplasm), no gene assigned.
- Arsenite [extracellular space] <-> Arsenite [periplasm]. Arsenite transport via diffusion (extracellular to periplasm), no gene assigned.
- L-Aspartate [extracellular space] <-> L-Aspartate [periplasm]. L-aspartate transport via diffusion (extracellular to periplasm), no gene assigned.
- Butyrate (n-C4:0) [extracellular space] <-> Butyrate (n-C4:0) [periplasm]. Butyrate transport via diffusion (extracellular to periplasm), encoded by WP_069956514.1 or WP_069958645.1.
- Calcium [extracellular space] <-> Calcium [periplasm]. Calcium (Ca+2) transport via diffusion (extracellular to periplasm) (EC 3.6.3.8), encoded by WP_069956514.1 or WP_069958645.1.
- Cadmium [extracellular space] <-> Cadmium [periplasm]. Cadmium (Cd+2) transport via diffusion (extracellular to periplasm), encoded by WP_069956514.1 or WP_069958645.1.
- Cellobiose [extracellular space] <-> Cellobiose [periplasm]. Cellobiose transport transport via diffusion extracellular to periplasm, encoded by WP_069958688.1.
- Cellobiose [periplasm] -> Cellobiose [cytosol]. Cellobiose transport via permease, no gene assigned.
- Chloride [extracellular space] <-> Chloride [periplasm]. Chloride (Cl-1) transport via diffusion (extracellular to periplasm), encoded by WP_069956514.1 or WP_069958645.1.
- CO2 [extracellular space] <-> CO2 [periplasm]. CO2 transport via diffusion (extracellular to periplasm), encoded by WP_069956514.1 or WP_069958645.1.
- Co2+ [extracellular space] <-> Co2+ [periplasm]. Cobalt (Co+2) transport via diffusion (extracellular to periplasm), encoded by WP_069956514.1 or WP_069958645.1.
- Cu2+ [extracellular space] <-> Cu2+ [periplasm]. Copper (Cu+2) transport via diffusion (extracellular to periplasm), encoded by WP_069956514.1 or WP_069958645.1.
- Cu+ [extracellular space] <-> Cu+ [periplasm]. Copper (Cu+1) transport via diffusion (extracellular to periplasm), encoded by WP_069956514.1 or WP_069958645.1.
- D-Alanine [extracellular space] <-> D-Alanine [periplasm]. D-Alanine transport via diffusion (extracellular to periplasm), no gene assigned.
- D Arabinose [extracellular space] <-> D Arabinose [periplasm]. D-arabinose transport via diffusion (extracellular to periplasm), encoded by WP_069958688.1.
- Decanoate (n-C10:0) [extracellular space] <-> Decanoate (n-C10:0) [periplasm]. Decanoate transport via diffusion (extracellular to periplasm), no gene assigned.
- Ethanol [extracellular space] <-> Ethanol [periplasm]. Ethanol transport via diffusion (extracellular to periplasm), encoded by WP_069956514.1 or WP_069958645.1.
- Fe2+ [extracellular space] <-> Fe2+ [periplasm]. Iron (II) transport via diffusion (extracellular to periplasm), encoded by WP_069956514.1 or WP_069958645.1.
- Fe3+ [extracellular space] <-> Fe3+ [periplasm]. Iron (III) transport via diffusion (extracellular to periplasm), encoded by WP_069956514.1 or WP_069958645.1.
- Formamide [extracellular space] <-> Formamide [periplasm]. Formamide transport via diffusion extracellular to periplasm, encoded by WP_069958688.1.
- Formate [extracellular space] <-> Formate [periplasm]. Formate transport via diffusion (extracellular to periplasm), encoded by WP_069956514.1 or WP_069958645.1.
- Sn-Glycero-3-phosphoethanolamine [extracellular space] <-> Sn-Glycero-3-phosphoethanolamine [periplasm]. Glycero-3-phosphoethanolamine transport via diffusion (extracellular to periplasm), no gene assigned.
- D-Galacturonate [extracellular space] <-> D-Galacturonate [periplasm]. D-galacturonate transport via diffusion (extracellular to periplasm), encoded by WP_069956514.1 or WP_069958645.1.
- D-Glucuronate [extracellular space] <-> D-Glucuronate [periplasm]. D-glucuronat transport via diffusion (extracellular to periplasm), encoded by WP_069956514.1 or WP_069958645.1.
- Glycerol [extracellular space] <-> Glycerol [periplasm]. Glycerol transport via diffusion (extracellular to periplasm), encoded by WP_069956514.1 or WP_069958645.1.
- Glycine [extracellular space] <-> Glycine [periplasm]. Glycine transport via diffusion (extracellular to periplasm), no gene assigned.
- Reduced glutathione [extracellular space] <-> Reduced glutathione [periplasm]. Glutathione transport via diffusion (extracellular to periplasm), no gene assigned.
- H2O [extracellular space] <-> H2O [periplasm]. H2O transport via diffusion (extracellular to periplasm), encoded by WP_069956514.1 or WP_069958645.1 (can also be spontaneous).
- H2 [extracellular space] <-> H2 [periplasm]. Hydrogen transport via diffusion (extracellular to periplasm), encoded by WP_069956514.1 or WP_069958645.1.
- L-Histidine [extracellular space] <-> L-Histidine [periplasm]. L-histidine transport via diffusion (extracellular to periplasm), no gene assigned.
- H+ [extracellular space] <-> H+ [periplasm]. Proton transport via diffusion (extracellular to periplasm), encoded by WP_069956514.1 or WP_069958645.1.
- Hexanoate (n-C6:0) [extracellular space] <-> Hexanoate (n-C6:0) [periplasm]. Hexanoate transport via diffusion (extracellular to periplasm), no gene assigned.
- Hypoxanthine [extracellular space] <-> Hypoxanthine [periplasm]. Hypoxanthine transport via diffusion (extracellular to periplasm), encoded by WP_069956514.1 or WP_069958645.1.
- Isocitrate [extracellular space] <-> Isocitrate [periplasm]. Citrate transport via diffusion extracellular to periplasm, encoded by WP_069958688.1.
- L-Isoleucine [extracellular space] <-> L-Isoleucine [periplasm]. L-isoleucine transport via diffusion (extracellular to periplasm), encoded by WP_069956514.1 or WP_069958645.1.
- Potassium [extracellular space] <-> Potassium [periplasm]. Potassium transport via diffusion (extracellular to periplasm), encoded by WP_069956514.1 or WP_069958645.1.
- L-Leucine [extracellular space] <-> L-Leucine [periplasm]. L-leucine transport via diffusion (extracellular to periplasm), encoded by WP_069956514.1 or WP_069958645.1.
- L-Lysine [extracellular space] <-> L-Lysine [periplasm]. L-lysine transport via diffusion (extracellular to periplasm), encoded by WP_069956514.1 or WP_069958645.1.
- Melibiose [extracellular space] <-> Melibiose [periplasm]. Melibiose transport via diffusion (extracellular to periplasm), no gene assigned.
- Methanol [extracellular space] <-> Methanol [periplasm]. Methanol transport via diffusion (extracellular to periplasm), encoded by WP_069956514.1 or WP_069958645.1.
- L-Methionine [extracellular space] <-> L-Methionine [periplasm]. L-methionine transport via diffusion (extracellular to periplasm), no gene assigned.
- Magnesium [extracellular space] <-> Magnesium [periplasm]. Magnesium (Mg+2) transport via diffusion (extracellular to periplasm), encoded by WP_069956514.1 or WP_069958645.1.
- Mn2+ [extracellular space] <-> Mn2+ [periplasm]. Manganese (Mn+2) transport via diffusion (extracellular to periplasm), encoded by WP_069956514.1 or WP_069958645.1.
- Molybdate [extracellular space] <-> Molybdate [periplasm]. Molybdate transport via diffusion (extracellular to periplasm), encoded by WP_069956514.1 or WP_069958645.1.
- Sodium [extracellular space] <-> Sodium [periplasm]. Sodium transport via diffusion (extracellular to periplasm), encoded by WP_069956514.1 or WP_069958645.1.
- Ammonium [extracellular space] <-> Ammonium [periplasm]. Ammonia transport via diffusion (extracellular to periplasm), encoded by WP_069956514.1 or WP_069958645.1 (can also be spontaneous).
- Nickel [extracellular space] <-> Nickel [periplasm]. Nickel transport via diffusion (extracellular to periplasm), encoded by WP_069956514.1 or WP_069958645.1.
- Nitrite [extracellular space] <-> Nitrite [periplasm]. Nitrite transport via diffusion (extracellular to periplasm), encoded by WP_069956514.1 or WP_069958645.1.
- Nitrate [extracellular space] <-> Nitrate [periplasm]. Nitrate transport via diffusion (extracellular to periplasm), encoded by WP_069956514.1 or WP_069958645.1.
- Oxaloacetate [extracellular space] <-> Oxaloacetate [periplasm]. Oxaloacetate transport via diffusion extracellular to periplasm (EC 5.3.2.2), encoded by WP_069958688.1.
- Octanoate (n-C8:0) [extracellular space] <-> Octanoate (n-C8:0) [periplasm]. Octanoate transport via diffusion (extracellular to periplasm), no gene assigned.
- Phosphate [extracellular space] <-> Phosphate [periplasm]. Phosphate transport via diffusion (extracellular to periplasm), encoded by WP_069956514.1 or WP_069958645.1.
- L-Proline [extracellular space] <-> L-Proline [periplasm]. L-proline transport via diffusion (extracellular to periplasm), no gene assigned.
- Pyruvate [extracellular space] <-> Pyruvate [periplasm]. Pyruvate transport via diffusion (extracellular to periplasm), encoded by WP_069956514.1 or WP_069958645.1.
- Raffinose [extracellular space] <-> Raffinose [periplasm]. Raffinose transport transport via diffusion extracellular to periplasm, encoded by WP_069958688.1.
- Sulfate [extracellular space] <-> Sulfate [periplasm]. Sulfate transport via diffusion (extracellular to periplasm), encoded by WP_069956514.1 or WP_069958645.1.
- D-tartrate [extracellular space] <-> D-tartrate [periplasm]. D-tartrate transport via diffusion (extracellular to periplasm), no gene assigned.
- Tetrathionate [extracellular space] <-> Tetrathionate [periplasm]. Tetrathionate transport via diffusion extracellular to periplasm, encoded by WP_069958688.1.
- Thiosulfate [extracellular space] <-> Thiosulfate [periplasm]. Thiosulfate transport via diffusion (extracellular to periplasm), encoded by WP_069956514.1 or WP_069958645.1.
- L-Valine [extracellular space] <-> L-Valine [periplasm]. L-valine transport via diffusion (extracellular to periplasm), encoded by WP_069956514.1 or WP_069958645.1.
- Zinc [extracellular space] <-> Zinc [periplasm]. Zinc (Zn+2) transport via diffusion (extracellular to periplasm), encoded by WP_069956514.1 or WP_069958645.1.